Urea degradation in Leisingera methylohalidivorans DSM 14336

Class: Nitrogen metabolism. Proteins placed by automatic annotation (unreviewed entries).

Sub-pathway: CO(2) and NH(3) from urea (urease route)
Step 1 of 1: urease (EC 3.5.1.5). Genes: ureA (METH_21240, V9VX77), ureB (METH_21250, V9VZI9), ureC (METH_21255, V9VZZ8)
  urea + 2 H2O + H(+) = hydrogencarbonate + 2 NH4(+) [RHEA:20557]
